A KEGG organism pathway
Organism: Nitrosotalea devaniterrae (Prokaryotes > Archaea > Nitrososphaerota > Nitrosotalea)
Genes are placed on KEGG's reference pathway by orthology. The organism may not use every step.

Genes:
  trpE (NDEV_1128): Anthranilate synthase component 1 [K01657; EC 4.1.3.27]
  trpE(G (NDEV_1129): Fragment of Anthranilate synthase [K01658; EC 4.1.3.27]
  fba (NDEV_1169): Fructose-bisphosphate aldolase [K08321; EC 2.3.1.245]
  NDEV_0442: conserved protein of unknown function [K20276]
  oppA (NDEV_0703): Putative oligopeptide/dipeptide ABC transporter, periplasmic component [K02035]
  oppB (NDEV_0704): Putative oligopeptide/dipeptide ABC transporter, permease component [K02033]
  oppB (NDEV_0705): Putative oligopeptide/dipeptide ABC transporter, permease component [K02034]
  oppD (NDEV_1178): Oligopeptide/dipeptide ABC transporter, ATPase component [K02031]
  secY (NDEV_0349): Protein translocase subunit SecY [K03076]
  ftsY (NDEV_0343): Signal recognition particle receptor FtsY [K03110]
  srp (NDEV_0521): Signal recognition particle 54 kDa protein [K03106; EC 3.6.5.4]

Name of this pathway: Quorum sensing - Nitrosotalea devaniterrae
KEGG pathway ndv02024
Class: Cellular Processes > Cellular community - prokaryotes
